Organism: Solanum lycopersicum

Inferred computationally, by protein orthology, from the curated rice pathway; names of forms and residue numbers follow that pathway's proteins.

Steps (the source gives no order; links and order are inferred where one step's product is used by another):

Step 1: Expression of RCN1
Outputs: Homologues of RCN1
Compartment: nucleoplasm
Where:
  Homologues of RCN1 = any of SP, SP9D
Followed by: step 2

Step 2: Translocation of RCN1
Equation: Homologues of RCN1 [nucleoplasm] -> Homologues of RCN1 [cytosol]
Followed by: step 3

Step 3: Formation of RCN:14-3-3 tetramer
Equation: 2 Homologues of 14-3-3 (LOC_Os02g36974) + 2 Homologues of RCN1 -> RCN:14-3-3 tetramer
Compartment: cytosol
Where:
  Homologues of 14-3-3 (LOC_Os02g36974) = any of LOC101255667, tft4
  RCN:14-3-3 tetramer = complex of 2 Homologues of 14-3-3 (LOC_Os02g36974), 2 Homologues of RCN1
Followed by: step 4

Step 4: Translocation of RCN:14-3-3 tetramer
Equation: RCN:14-3-3 tetramer [cytosol] -> RCN:14-3-3 tetramer [nucleoplasm]

Step 5: Expression of ABF1
Outputs: Homologues of ABF1
Compartment: nucleoplasm
Where:
  Homologues of ABF1 = any of LOC101258010, LOC101244482

Members (6): LOC101244482, LOC101255667, LOC101258010, SP, SP9D, tft4

Name of the pathway: Severe drought
Plant Reactome R-SLY-9928831

Parent pathway: Flowering under drought stress